Lipoic acid metabolism - Acinetobacter equi
KEGG pathway aei00785
Organism: Acinetobacter equi (Prokaryotes > Bacteria > other Gammaproteobacteria > Acinetobacter)
Genes are placed on KEGG's reference pathway by orthology. The organism may not use every step.
Only part of this genome's gene assignments is listed here.
Class: Metabolism > Metabolism of cofactors and vitamins

Pyruvate oxidation, pyruvate => acetyl-CoA (module M00307, complete in this genome):
(1) Pyruvate + Thiamin diphosphate => 2-(alpha-Hydroxyethyl)thiamine diphosphate. Pyruvate + Thiamin diphosphate <=> 2-(alpha-Hydroxyethyl)thiamine diphosphate + CO2 (R00014, EC 1.2.4.1). Catalysed by pyruvate dehydrogenase E1 component: aceE (AOY20_04780).
(2) 2-(alpha-Hydroxyethyl)thiamine diphosphate + Enzyme N6-(lipoyl)lysine <=> [Dihydrolipoyllysine-residue acetyltransferase] S-acetyldihydrolipoyllysine + Thiamin diphosphate (R03270, EC 1.2.4.1). Catalysed by pyruvate dehydrogenase E1 component: aceE.
(3) [Dihydrolipoyllysine-residue acetyltransferase] S-acetyldihydrolipoyllysine => Acetyl-CoA + Enzyme N6-(dihydrolipoyl)lysine. Acetyl-CoA + Enzyme N6-(dihydrolipoyl)lysine <=> CoA + [Dihydrolipoyllysine-residue acetyltransferase] S-acetyldihydrolipoyllysine (R02569, EC 2.3.1.12). Catalysed by pyruvate dehydrogenase E2 component (dihydrolipoyllysine-residue acetyltransferase): AOY20_04785.
Alternative to steps 1-3: Pyruvate => Acetyl-CoA. Pyruvate + CoA + NAD+ <=> Acetyl-CoA + CO2 + NADH + H+ (R00209, EC 1.2.1.104). Catalysed by pyruvate dehydrogenase E1 component: aceE; dihydrolipoyl dehydrogenase: AOY20_00560; pyruvate dehydrogenase E2 component (dihydrolipoyllysine-residue acetyltransferase): AOY20_04785.
(4) Enzyme N6-(dihydrolipoyl)lysine <=> Enzyme N6-(lipoyl)lysine. Enzyme N6-(dihydrolipoyl)lysine + NAD+ <=> Enzyme N6-(lipoyl)lysine + NADH + H+ (R07618, EC 1.8.1.4). Catalysed by dihydrolipoyl dehydrogenase: AOY20_00560.

Lipoic acid biosynthesis, plants and bacteria, octanoyl-ACP => dihydrolipoyl-E2/H (module M00881, complete in this genome):
(1) Octanoyl-[acp] => [Lipoyl-carrier protein E2]-N6-octanoyl-L-lysine. Octanoyl-[acp] + Lipoyl-carrier protein E2 <=> [Lipoyl-carrier protein E2]-N6-octanoyl-L-lysine + Acyl-carrier protein (R12427, EC 2.3.1.181). Catalysed by lipoyl(octanoyl) transferase: AOY20_00765.
(2) [Lipoyl-carrier protein E2]-N6-octanoyl-L-lysine => Enzyme N6-(dihydrolipoyl)lysine. [Lipoyl-carrier protein E2]-N6-octanoyl-L-lysine + [Fe-S] cluster scaffold protein carrying a [4Fe-4S]2+ cluster + 2 S-Adenosyl-L-methionine + 2 Reduced [2Fe-2S] ferredoxin + 8 H+ <=> Enzyme N6-(dihydrolipoyl)lysine + [Fe-S] cluster scaffold protein + 2 Hydrogen sulfide + 4 Fe2+ + 2 L-Methionine + 2 5'-Deoxyadenosine + 2 Oxidized [2Fe-2S] ferredoxin (R12423, EC 2.8.1.8). Catalysed by lipoyl synthase: AOY20_08855.
(3) From the substrate of step 1: Octanoyl-[acp] => [Glycine cleavage system H]-N6-octanoyl-L-lysine. Octanoyl-[acp] + Glycine cleavage system H <=> [Glycine cleavage system H]-N6-octanoyl-L-lysine + Acyl-carrier protein (R12428, EC 2.3.1.181). Catalysed by lipoyl(octanoyl) transferase: AOY20_00765.
(4) [Glycine cleavage system H]-N6-octanoyl-L-lysine => Dihydrolipoylprotein. [Glycine cleavage system H]-N6-octanoyl-L-lysine + [Fe-S] cluster scaffold protein carrying a [4Fe-4S]2+ cluster + 2 S-Adenosyl-L-methionine + 2 Reduced [2Fe-2S] ferredoxin + 8 H+ <=> Dihydrolipoylprotein + [Fe-S] cluster scaffold protein + 2 Hydrogen sulfide + 4 Fe2+ + 2 L-Methionine + 2 5'-Deoxyadenosine + 2 Oxidized [2Fe-2S] ferredoxin (R12424, EC 2.8.1.8). Catalysed by lipoyl synthase: AOY20_08855.

Further reactions:
Dihydrolipoylprotein <=> Lipoylprotein. Dihydrolipoylprotein + NAD+ <=> Lipoylprotein + NADH + H+ (R03815, EC 1.8.1.4). Catalysed by dihydrolipoyl dehydrogenase: AOY20_00560.
2-Oxoglutarate + Thiamin diphosphate => 3-Carboxy-1-hydroxypropyl-ThPP. 2-Oxoglutarate + Thiamin diphosphate <=> 3-Carboxy-1-hydroxypropyl-ThPP + CO2 (R00621, EC 1.2.4.2). Catalysed by 2-oxoglutarate dehydrogenase E1 component: AOY20_00570.
3-Carboxy-1-hydroxypropyl-ThPP + Enzyme N6-(lipoyl)lysine <=> [Dihydrolipoyllysine-residue succinyltransferase] S-succinyldihydrolipoyllysine + Thiamin diphosphate (R03316, EC 1.2.4.2). Catalysed by 2-oxoglutarate dehydrogenase E1 component: AOY20_00570.
[Dihydrolipoyllysine-residue succinyltransferase] S-glutaryldihydrolipoyllysine => Enzyme N6-(dihydrolipoyl)lysine + Glutaryl-CoA. Glutaryl-CoA + Enzyme N6-(dihydrolipoyl)lysine <=> CoA + [Dihydrolipoyllysine-residue succinyltransferase] S-glutaryldihydrolipoyllysine (R02571, EC 2.3.1.61). Catalysed by 2-oxoglutarate dehydrogenase E2 component (dihydrolipoamide succinyltransferase): AOY20_00565.
[Dihydrolipoyllysine-residue succinyltransferase] S-succinyldihydrolipoyllysine => Succinyl-CoA + Enzyme N6-(dihydrolipoyl)lysine. Succinyl-CoA + Enzyme N6-(dihydrolipoyl)lysine <=> CoA + [Dihydrolipoyllysine-residue succinyltransferase] S-succinyldihydrolipoyllysine (R02570, EC 2.3.1.61). Catalysed by 2-oxoglutarate dehydrogenase E2 component (dihydrolipoamide succinyltransferase): AOY20_00565.

Other genes on the map:
AOY20_11700: glycine cleavage system protein H [K02437]

Modules complete in this genome:
Pyruvate oxidation, pyruvate => acetyl-CoA (M00307)
Lipoic acid biosynthesis, plants and bacteria, octanoyl-ACP => dihydrolipoyl-E2/H (M00881)
